Organism: Schaalia turicensis ACS-279-V-Col4. Proteins placed by automatic annotation (unreviewed entries).

Sub-pathway: FMN from riboflavin (ATP route)
Step 1 of 1: riboflavin kinase (EC 2.7.1.26); FAD synthase (EC 2.7.7.2). Genes: HMPREF9241_01526 (K0YPY8)
  riboflavin + ATP = FMN + ADP + H(+) [RHEA:14357]
  FMN + ATP + H(+) = FAD + diphosphate [RHEA:17237]

Pathway: FMN biosynthesis (cofactor biosynthesis) in Schaalia turicensis ACS-279-V-Col4.
